Organism: Magnolia biondii
Source: MapMan bin assignment (PLAZA 5.0)

Component CcmFn (2):
MBI19_g47479_MAGBIO, MBI05_g05347_MAGBIO

Component CcmH (1):
MBI01_g30861_MAGBIO

MapMan bin: Cellular respiration > oxidative phosphorylation > cytochrome c > CCM cytochrome c maturation system (system I) > apocytochrome-heme assembly complex
Identifier: 2.4.4.2.3
Parent bin: Cellular respiration > oxidative phosphorylation > cytochrome c > CCM cytochrome c maturation system (system I)
Child terms with annotated genes: Cellular respiration > oxidative phosphorylation > cytochrome c > CCM cytochrome c maturation system (system I) > apocytochrome-heme assembly complex > component CcmFn (2); Cellular respiration > oxidative phosphorylation > cytochrome c > CCM cytochrome c maturation system (system I) > apocytochrome-heme assembly complex > component CcmH (1)
